A KEGG organism pathway
Organism: Ruegeria pomeroyi (Prokaryotes > Bacteria > Alphaproteobacteria > Ruegeria)
The steps and any description are KEGG's general ones. This genome's genes are matched to them by orthology.

Reaction sequence 1 (genes listed for only part of it)
1. GTP => 2,5-Diamino-6-(5-phospho-D-ribosylamino)pyrimidin-4(3H)-one. GTP + 4 H2O <=> Formate + 2,5-Diamino-6-(5-phospho-D-ribosylamino)pyrimidin-4(3H)-one + 2 Orthophosphate (R00425, EC 3.5.4.25). Catalysed by GTP cyclohydrolase II: ribBA (SPO3427); 3,4-dihydroxy 2-butanone 4-phosphate synthase / GTP cyclohydrolase II: SPO1761.
2. 2,5-Diamino-6-(5-phospho-D-ribosylamino)pyrimidin-4(3H)-one => 5-Amino-6-(5'-phosphoribosylamino)uracil. 2,5-Diamino-6-(5-phospho-D-ribosylamino)pyrimidin-4(3H)-one + H2O <=> 5-Amino-6-(5'-phosphoribosylamino)uracil + Ammonia (R03459, EC 3.5.4.26). Catalysed by diaminohydroxyphosphoribosylaminopyrimidine deaminase / 5-amino-6-(5-phosphoribosylamino)uracil reductase: ribD (SPO1754).
3. 5-Amino-6-(5'-phosphoribosylamino)uracil => 5-Amino-6-(5'-phospho-D-ribitylamino)uracil. 5-Amino-6-(5'-phospho-D-ribitylamino)uracil + NADP+ <=> 5-Amino-6-(5'-phosphoribosylamino)uracil + NADPH + H+ (R03458, EC 1.1.1.193). Catalysed by diaminohydroxyphosphoribosylaminopyrimidine deaminase / 5-amino-6-(5-phosphoribosylamino)uracil reductase: ribD.
4. 5-Amino-6-(5'-phospho-D-ribitylamino)uracil => 5-Amino-6-(1-D-ribitylamino)uracil. Reaction R07280. No gene is listed for this step.
5. New starting compound: D-Ribulose 5-phosphate => L-3,4-Dihydroxybutan-2-one 4-phosphate. D-Ribulose 5-phosphate <=> L-3,4-Dihydroxybutan-2-one 4-phosphate + Formate (R07281, EC 4.1.99.12). Catalysed by 3,4-dihydroxy 2-butanone 4-phosphate synthase / GTP cyclohydrolase II: SPO1761.
6. 5-Amino-6-(1-D-ribitylamino)uracil + L-3,4-Dihydroxybutan-2-one 4-phosphate => 6,7-Dimethyl-8-(D-ribityl)lumazine. 5-Amino-6-(1-D-ribitylamino)uracil + L-3,4-Dihydroxybutan-2-one 4-phosphate <=> 6,7-Dimethyl-8-(D-ribityl)lumazine + 2 H2O + Orthophosphate (R04457, EC 2.5.1.78). Catalysed by 6,7-dimethyl-8-ribityllumazine synthase: ribH-1 (SPO0268), ribH-2 (SPO1762).
7. 6,7-Dimethyl-8-(D-ribityl)lumazine => Riboflavin. 2 6,7-Dimethyl-8-(D-ribityl)lumazine <=> Riboflavin + 5-Amino-6-(1-D-ribitylamino)uracil (R00066, EC 2.5.1.9). Catalysed by riboflavin synthase: ribE (SPO1759).
8. Riboflavin => FMN. ATP + Riboflavin <=> ADP + FMN (R00549, EC 2.7.1.26). Catalysed by riboflavin kinase / FMN adenylyltransferase: ribF (SPO3154).
9. FMN => FAD. ATP + FMN <=> Diphosphate + FAD (R00161, EC 2.7.7.2). Catalysed by riboflavin kinase / FMN adenylyltransferase: ribF.

Further reactions
- FMN => Reduced FMN. Reduced FMN + NAD+ <=> FMN + NADH + H+ (R05705, EC 1.5.1.36, 1.5.1.42). Catalysed by flavin-dependent trigonelline monooxygenase, reductase component: SPO2711; sulfoquinovose monooxygenase component: SPO1806.
- Reduced FMN => Dimethylbenzimidazole. Reduced FMN + Oxygen <=> Dimethylbenzimidazole + D-Erythrose 4-phosphate + H2O (R09083, EC 1.13.11.79). Catalysed by 5,6-dimethylbenzimidazole synthase: bluB (SPO3254).
- FAD => FADH2. FADH2 + NAD+ <=> FAD + NADH + H+ (R09748, EC 1.5.1.36). Catalysed by flavin-dependent trigonelline monooxygenase, reductase component: SPO2711.
- Dimethylallyl diphosphate => Dimethylallyl phosphate. Dimethylallyl diphosphate + H2O <=> Dimethylallyl phosphate + Orthophosphate (R12896, EC 3.6.1.-). Catalysed by ADP-ribose diphosphatase: trgB (SPO1920).

Compounds on the reference map, across all species
FAD; GTP; FMN; D-Ribulose 5-phosphate; Dimethylallyl diphosphate; Riboflavin; Ribitol; Reduced riboflavin; 5-Amino-6-(5'-phosphoribosylamino)uracil; 2,5-Diamino-6-(5-phospho-D-ribosylamino)pyrimidin-4(3H)-one; FADH2; Prenol; Lumichrome; Reduced FMN; Dimethylbenzimidazole; 6,7-Dimethyl-8-(D-ribityl)lumazine; 5-Amino-6-(5'-phospho-D-ribitylamino)uracil; 5-Amino-6-(1-D-ribitylamino)uracil; 7-Hydroxy-6-methyl-8-ribityllumazine; L-3,4-Dihydroxybutan-2-one 4-phosphate; 2-Amino-5-formylamino-6-(5-phospho-D-ribosylamino)pyrimidin-4(3H)-one; 2,5-Diamino-6-(5-phospho-D-ribitylamino)pyrimidin-4(3H)-one; Dimethylallyl phosphate; Prenylated FMNH2

Name of this pathway: Riboflavin metabolism - Ruegeria pomeroyi
KEGG pathway sil00740
Class: Metabolism > Metabolism of cofactors and vitamins

Related pathways
- Pentose phosphate pathway; Pentose and glucuronate interconversions; Purine metabolism; Porphyrin metabolism; Terpenoid backbone biosynthesis
